Regulon: Csa18g039990 targets
Species: Camelina sativa
Database: PlantRegMap
Method: promoter motif matches that lie in conserved elements or pass the FunTFBS conservation filter

Targets with a functional binding site (FunTFBS) (127):
Csa12g055360, Csa15g076070, Csa14g031820, Csa14g036760, Csa17g034370, Csa17g055570, Csa02g068300, Csa11g026270, Csa06g029610, Csa02g049710, Csa11g006350, Csa05g034260, Csa08g057520, Csa08g015700, Csa11g006870, Csa12g008120, Csa03g037480, Csa16g006550, Csa13g008980, Csa19g010440, Csa07g012600, Csa01g030580, Csa04g019850, Csa14g038240, Csa08g050100,
Csa11g085220, Csa06g042880, Csa00555s040, Csa12g011470, Csa12g063010, Csa05g093240, Csa18g024410, Csa15g018790, Csa17g071100, Csa02g032100, Csa14g005780, Csa14g017730, Csa12g027980, Csa13g011960, Csa15g034860, Csa11g064180, Csa16g023830, Csa09g088500, Csa08g033270, Csa09g088470, Csa03g013340, Csa05g012500, Csa06g027700, Csa11g005610, Csa17g092400,
Csa01g029600, Csa18g038760, Csa14g002060, Csa11g004500, Csa14g002510, Csa06g005470, Csa10g047360, Csa08g011020, Csa03g002780, Csa11g053900, Csa18g003700, Csa03g002030, Csa13g011770, Csa08g050060, Csa16g046730, Csa05g052060, Csa02g007900, Csa16g048660, Csa14g021300, Csa17g034380, Csa04g013820, Csa08g017510, Csa05g087470, Csa08g057680, Csa13g053680,
Csa14g001970, Csa10g024470, Csa18g002230, Csa02g076510, Csa12g011460, Csa03g023330, Csa15g008400, Csa03g018820, Csa16g031330, Csa16g050040, Csa11g053400, Csa03g059440, Csa20g015470, Csa17g001670, Csa01g033340, Csa20g002400, Csa09g050920, Csa12g011610, Csa10g023220, Csa09g071980, Csa15g082530, Csa08g002120, Csa12g061490, Csa14g043180, Csa13g054630,
Csa02g005810, Csa16g003060, Csa14g004890, Csa14g037420, Csa18g014240, Csa08g063480, Csa15g073660, Csa16g050240, Csa03g026650, Csa11g086180, Csa11g034090, Csa12g077540, Csa13g015700, Csa10g047160, Csa04g057930, Csa16g049640, Csa07g064470, Csa12g014590, Csa02g057580, Csa02g008240, Csa03g020730, Csa11g019080, Csa09g050160, Csa15g073670, Csa06g005620,
Csa12g009050, Csa14g036750
